Btbd8
Organism: Rattus norvegicus (translated from human by orthology)
Evidence: text mining, prediction, high-throughput screens or automatic expansion of pathway diagrams; not curated as such by hand
Identifier: D4A0X3
Protein name: BTB/POZ domain-containing protein 8

Text-mined or predicted regulation:
Transcription factors without a cited paper, each regulates transcription of Btbd8: Ets1, Fos, Mitf, Tfap2c [PAZAR, DoRothEA confidence D]; Foxa1 [HOCOMOCO, JASPAR, PAZAR, DoRothEA confidence C]; Foxp1 [JASPAR, PAZAR, DoRothEA confidence C]